A KEGG organism pathway
Organism: Saccharothrix camelliae (Prokaryotes > Bacteria > Actinomycetota > Saccharothrix)
The steps and any description are KEGG's general ones. This genome's genes are matched to them by orthology.
Only part of this genome's gene assignments is listed here.

Genes
- rplK (AB0F89_09945): large subunit ribosomal protein L11 [K02867]
- rplN (AB0F89_10140): large subunit ribosomal protein L14 [K02874]
- rplP (AB0F89_10125): large subunit ribosomal protein L16 [K02878]
- rplX (AB0F89_10145): large subunit ribosomal protein L24 [K02895]
- rpmB (AB0F89_14160): large subunit ribosomal protein L28 [K02902]
- rplC (AB0F89_10090): large subunit ribosomal protein L3 [K02906]
- rpmE (AB0F89_13155): large subunit ribosomal protein L31 [K02909]
- rpmG (AB0F89_09905): large subunit ribosomal protein L33 [K02913]
- rpmG (AB0F89_23460): large subunit ribosomal protein L33 [K02913]
- rpmJ (AB0F89_10215): large subunit ribosomal protein L36 [K02919]
- rpsA (AB0F89_16490): small subunit ribosomal protein S1 [K02945]
- rpsL (AB0F89_10065): small subunit ribosomal protein S12 [K02950]
- rpsS (AB0F89_10110): small subunit ribosomal protein S19 [K02965]
- rpsB (AB0F89_14565): small subunit ribosomal protein S2 [K02967]
- rpsG (AB0F89_10070): small subunit ribosomal protein S7 [K02992]
- rpsH (AB0F89_10160): small subunit ribosomal protein S8 [K02994]

The pathway described above: Ribosome - Saccharothrix camelliae
KEGG pathway scah03010
Class: Genetic Information Processing > Translation
